# Riboflavin metabolism - Burkholderia mayonis
KEGG pathway buu00740
Organism: Burkholderia mayonis (Prokaryotes > Bacteria > Betaproteobacteria > Burkholderia)
The steps and any description are KEGG's general ones. This genome's genes are matched to them by orthology.
Class: Metabolism > Metabolism of cofactors and vitamins

Riboflavin biosynthesis, plants and bacteria, GTP => riboflavin/FMN/FAD (module M00125, partly present):
(1) GTP => 2,5-Diamino-6-(5-phospho-D-ribosylamino)pyrimidin-4(3H)-one. GTP + 4 H2O <=> Formate + 2,5-Diamino-6-(5-phospho-D-ribosylamino)pyrimidin-4(3H)-one + 2 Orthophosphate (R00425, EC 3.5.4.25). Catalysed by GTP cyclohydrolase II: WS70_21830, WS70_23200; 3,4-dihydroxy 2-butanone 4-phosphate synthase / GTP cyclohydrolase II: WS70_13280.
(2) 2,5-Diamino-6-(5-phospho-D-ribosylamino)pyrimidin-4(3H)-one => 5-Amino-6-(5'-phosphoribosylamino)uracil. 2,5-Diamino-6-(5-phospho-D-ribosylamino)pyrimidin-4(3H)-one + H2O <=> 5-Amino-6-(5'-phosphoribosylamino)uracil + Ammonia (R03459, EC 3.5.4.26). Catalysed by diaminohydroxyphosphoribosylaminopyrimidine deaminase / 5-amino-6-(5-phosphoribosylamino)uracil reductase: WS70_13180.
(3) 5-Amino-6-(5'-phosphoribosylamino)uracil => 5-Amino-6-(5'-phospho-D-ribitylamino)uracil. 5-Amino-6-(5'-phospho-D-ribitylamino)uracil + NADP+ <=> 5-Amino-6-(5'-phosphoribosylamino)uracil + NADPH + H+ (R03458, EC 1.1.1.193). Catalysed by diaminohydroxyphosphoribosylaminopyrimidine deaminase / 5-amino-6-(5-phosphoribosylamino)uracil reductase: WS70_13180.
(4) 5-Amino-6-(5'-phospho-D-ribitylamino)uracil => 5-Amino-6-(1-D-ribitylamino)uracil. Reaction R07280. No gene is listed for this step.
(5) New starting compound: D-Ribulose 5-phosphate => L-3,4-Dihydroxybutan-2-one 4-phosphate. D-Ribulose 5-phosphate <=> L-3,4-Dihydroxybutan-2-one 4-phosphate + Formate (R07281, EC 4.1.99.12). Catalysed by 3,4-dihydroxy 2-butanone 4-phosphate synthase: WS70_14345; 3,4-dihydroxy 2-butanone 4-phosphate synthase / GTP cyclohydrolase II: WS70_13280.
(6) 5-Amino-6-(1-D-ribitylamino)uracil + L-3,4-Dihydroxybutan-2-one 4-phosphate => 6,7-Dimethyl-8-(D-ribityl)lumazine. 5-Amino-6-(1-D-ribitylamino)uracil + L-3,4-Dihydroxybutan-2-one 4-phosphate <=> 6,7-Dimethyl-8-(D-ribityl)lumazine + 2 H2O + Orthophosphate (R04457, EC 2.5.1.78). Catalysed by 6,7-dimethyl-8-ribityllumazine synthase: WS70_13285, WS70_24285.
(7) 6,7-Dimethyl-8-(D-ribityl)lumazine => Riboflavin. 2 6,7-Dimethyl-8-(D-ribityl)lumazine <=> Riboflavin + 5-Amino-6-(1-D-ribitylamino)uracil (R00066, EC 2.5.1.9). Catalysed by riboflavin synthase: WS70_13185.
(8) Riboflavin => FMN. ATP + Riboflavin <=> ADP + FMN (R00549, EC 2.7.1.26). Catalysed by riboflavin kinase / FMN adenylyltransferase: WS70_04575.
(9) FMN => FAD. ATP + FMN <=> Diphosphate + FAD (R00161, EC 2.7.7.2). Catalysed by riboflavin kinase / FMN adenylyltransferase: WS70_04575.

Further reactions:
- Reduced FMN => Dimethylbenzimidazole. Reduced FMN + Oxygen <=> Dimethylbenzimidazole + D-Erythrose 4-phosphate + H2O (R09083, EC 1.13.11.79). Catalysed by 5,6-dimethylbenzimidazole synthase: WS70_13950.
- Dimethylallyl phosphate + Reduced FMN => Prenylated FMNH2. Dimethylallyl phosphate + Reduced FMN <=> Prenylated FMNH2 + Orthophosphate (R11225, EC 2.5.1.129). Catalysed by flavin prenyltransferase: WS70_02310.
- FMN => Reduced FMN. Reduced FMN + NADP+ <=> FMN + NADPH + H+ (R05706, EC 1.5.1.38). Catalysed by FMN reductase: WS70_24770.
- Dimethylallyl diphosphate => Dimethylallyl phosphate. Dimethylallyl diphosphate + H2O <=> Dimethylallyl phosphate + Orthophosphate (R12896, EC 3.6.1.-). Catalysed by ADP-ribose diphosphatase: WS70_11645.
- Prenol => Dimethylallyl phosphate. Prenol + ATP <=> Dimethylallyl phosphate + ADP (R12897, EC 2.7.1.-). Catalysed by hydroxyethylthiazole kinase: WS70_23270.
